Proline degradation in Amycolatopsis mediterranei S699

Genome GCF_000220945.1 (Actinomycetota); 1 of 2 orthologous groups present.

- AdhE, Succinate-semialdehyde dehydrogenase (COG1012; EC 1.2.1.16): RAM_RS00365 (WP_034284833.1, 470 aa), RAM_RS03960 (WP_013222691.1, 481 aa), RAM_RS04465 (WP_013222792.1, 288 aa), RAM_RS04470 (WP_013222793.1, 477 aa), RAM_RS06015 (WP_013223099.1, 475 aa), RAM_RS06045 (WP_013223105.1, 473 aa), RAM_RS07075 (WP_013223303.1, 484 aa), RAM_RS07895 (WP_013223462.1, 675 aa), RAM_RS09130 (WP_013223703.1, 455 aa), RAM_RS12480 (WP_013224348.1, 536 aa), RAM_RS13185 (WP_013224487.1, 489 aa), RAM_RS13205 (WP_013224490.1, 452 aa), RAM_RS13410 (WP_013224530.1, 542 aa), RAM_RS15345 (WP_013224909.1, 494 aa), RAM_RS16470 (WP_013225133.1, 490 aa), RAM_RS19270 (WP_013225684.1, 485 aa), RAM_RS19305 (WP_013225691.1, 477 aa), RAM_RS20660 (WP_013225959.1, 524 aa), RAM_RS21425 (WP_013226111.1, 449 aa), RAM_RS29755 (WP_013227712.1, 453 aa), RAM_RS30030 (WP_013227765.1, 484 aa), RAM_RS31225 (WP_013227994.1, 496 aa), RAM_RS33010 (WP_013228343.1, 486 aa), RAM_RS33360 (WP_014467505.1, 496 aa), RAM_RS34435 (WP_013228616.1, 481 aa), RAM_RS35905 (WP_013228896.1, 475 aa), RAM_RS36295 (WP_013228971.1, 492 aa), RAM_RS38065 (WP_265049882.1, 488 aa), RAM_RS39670 (WP_013229619.1, 487 aa), RAM_RS45575 (WP_013230761.1, 498 aa), RAM_RS51185 (WP_265049871.1, 193 aa)
  (1) succinate semialdehyde + NADP(+) + H2O = succinate + NADPH + 2 H(+). (2) succinate semialdehyde + NAD(+) + H2O = succinate + NADH + 2 H(+)
Not found in this genome: PutA (COG0506)
